One subsystem of EMBL GEMs Microbulbifer yueqingensis CGMCC 1 10658, a genome-scale metabolic model of Microbulbifer yueqingensis CGMCC 1 10658: 11 reactions and 16 genes.
The model file names no subsystems; reactions are grouped by the subsystem or pathway that their identifiers have in BiGG, VMH, KEGG or MetaCyc, so a group may be only a fragment of its pathway.

- 2-Amino-4-hydroxy-6-(erythro-1,2,3-trihydroxypropyl)dihydropteridine triphosphate + 3 H2O → Dihydroneopterin + 2 H+ + 3 Phosphate in the cytosol. Alkaline phosphatase  Dihydroneopterin (EC 3.1.3.1), encoded by WP_091513631.1.
- Glycolaldehyde + H2O + Nicotinamide adenine dinucleotide → Glycolate + 2 H+ + Nicotinamide adenine dinucleotide - reduced in the cytosol. Glycolaldehyde dehydrogenase (EC 1.2.1.21), encoded by WP_091507058.1 or WP_091508917.1 or WP_091509602.1.
- ATP + 2 Amino 4 hydroxy 6 hydroxymethyl 7 8 dihydropteridine → AMP + H+ + 2 Amino 4 hydroxy 6 hydroxymethyl 7 8 dihydropteridine diphosphate in the cytosol. 2-amino-4-hydroxy-6-hydroxymethyldihydropteridine diphosphokinase, encoded by WP_091509664.1 or WP_091514612.1.
- 4-Aminobenzoate + 2 Amino 4 hydroxy 6 hydroxymethyl 7 8 dihydropteridine diphosphate → Dihydropteroate + Diphosphate in the cytosol. Dihydropteroate synthase (EC 2.5.1.15), encoded by WP_091511018.1.
- 5-Formyltetrahydrofolate + H+ → H2O + 5,10-Methenyltetrahydrofolate in the cytosol. Aminomethyltransferase (EC 2.1.2.10), encoded by WP_091510816.1.
- H2O + 5,10-Methenyltetrahydrofolate ⇌ 10-Formyltetrahydrofolate + H+ in the cytosol. Methenyltetrahydrofolate cyclohydrolase (EC 3.5.4.9), encoded by WP_091512578.1.
- 10-Formyltetrahydrofolate + H2O → Formate + H+ + 5,6,7,8-Tetrahydrofolate in the cytosol. Formyltetrahydrofolate deformylase (EC 3.5.1.10), encoded by WP_091507870.1.
- Glycine + Nicotinamide adenine dinucleotide + 5,6,7,8-Tetrahydrofolate → CO2 + 5,10-Methylenetetrahydrofolate + Nicotinamide adenine dinucleotide - reduced + Ammonium in the cytosol. Glycine Cleavage System (EC 2.1.2.10), encoded by WP_091508733.1 and WP_091509234.1 and WP_091510776.1 and WP_091510779.1.
- 5,10-Methylenetetrahydrofolate + Nicotinamide adenine dinucleotide phosphate ⇌ 5,10-Methenyltetrahydrofolate + Nicotinamide adenine dinucleotide phosphate - reduced in the cytosol. Methylenetetrahydrofolate dehydrogenase (NADP) (EC 1.5.1.5), encoded by WP_091512578.1.
- H2O + 5,10-Methenyltetrahydrofolate → 5-Formyltetrahydrofolate + H+ in the cytosol. Tetrahydrofolate aminomethyltransferase (EC 2.1.2.10), encoded by WP_091510304.1.
- 2 H+ + 5,10-Methylenetetrahydrofolate + Nicotinamide adenine dinucleotide phosphate - reduced → 5-Methyltetrahydrofolate + Nicotinamide adenine dinucleotide phosphate in the cytosol. 5 10 methylenetetrahydrofolatereductase  NADPH (EC 1.5.1.20), encoded by WP_091515941.1.

Subsystem: Folate Metabolism